Gluconeogenesis in Thermolongibacillus altinsuensis

Class: Carbohydrate biosynthesis. Proteins placed by automatic annotation (unreviewed entries).

Member: glucose-6-phosphate isomerase (EC 5.3.1.9). Genes: pgi (EDD69_11212, A0A4R1QLL9)
  alpha-D-glucose 6-phosphate = beta-D-fructose 6-phosphate [RHEA:11816]
Member: triose-phosphate isomerase (EC 5.3.1.1). Genes: tpiA (EDD69_11297, A0A4R1QE32)
  D-glyceraldehyde 3-phosphate = dihydroxyacetone phosphate [RHEA:18585]
Member: phosphoenolpyruvate carboxykinase (ATP) (EC 4.1.1.49). Genes: pckA (EDD69_11568, A0A4R1QJK7)
  oxaloacetate + ATP = phosphoenolpyruvate + ADP + CO2 [RHEA:18617]
Member: L-serine ammonia-lyase (EC 4.3.1.17). Genes: EDD69_105134 (A0A4R1QEK3)
  L-serine = pyruvate + NH4(+) [RHEA:19169]
